Lipid metabolism > lipid degradation > triacylglycerol lipase activities > diacyl-/triacylglycerol lipase activities
Daucus carota, MapMan bin assignment (PLAZA 5.0)

Identifier: 5.7.1.2
Parent bin: Lipid metabolism > lipid degradation > triacylglycerol lipase activities
Child terms with annotated genes: Lipid metabolism > lipid degradation > triacylglycerol lipase activities > diacyl-/triacylglycerol lipase activities > lipase (Patatin/SDP) (2); Lipid metabolism > lipid degradation > triacylglycerol lipase activities > diacyl-/triacylglycerol lipase activities > lipase (LIP) (13); Lipid metabolism > lipid degradation > triacylglycerol lipase activities > diacyl-/triacylglycerol lipase activities > lipase (OBL) (6); Lipid metabolism > lipid degradation > triacylglycerol lipase activities > diacyl-/triacylglycerol lipase activities > lipase (ATGL) (1)

Lipid metabolism > lipid degradation > triacylglycerol lipase activities > diacyl-/triacylglycerol lipase activities > lipase (Patatin/SDP) (2):
DCAR_013626, DCAR_020527

Lipid metabolism > lipid degradation > triacylglycerol lipase activities > diacyl-/triacylglycerol lipase activities > lipase (LIP) (13):
- DCAR_001651
- DCAR_015091
- DCAR_004523
- DCAR_021131
- DCAR_004524
- DCAR_004527
- DCAR_021776
- DCAR_021983
- DCAR_011316
- DCAR_019739
- DCAR_004526
- DCAR_021130
- DCAR_004525

Lipid metabolism > lipid degradation > triacylglycerol lipase activities > diacyl-/triacylglycerol lipase activities > lipase (OBL) (6):
DCAR_001418 DCAR_010887 DCAR_010888 DCAR_010889 DCAR_010890 DCAR_026434

Lipid metabolism > lipid degradation > triacylglycerol lipase activities > diacyl-/triacylglycerol lipase activities > lipase (ATGL) (1):
- DCAR_001819
